S-adenosyl-L-methionine biosynthesis in Mycobacterium shinjukuense

Class: Amino-acid biosynthesis. Proteins placed by automatic annotation (unreviewed entries).

Sub-pathway: S-adenosyl-L-methionine from L-methionine
Step 1 of 1: methionine adenosyltransferase (EC 2.5.1.6). Genes: metK (MSHI_18420, A0A7I7MPA3)
  L-methionine + ATP + H2O = S-adenosyl-L-methionine + phosphate + diphosphate [RHEA:21080]
